L-leucine biosynthesis in Glaciihabitans arcticus

Class: Amino-acid biosynthesis. Proteins placed by automatic annotation (unreviewed entries).

Sub-pathway: L-leucine from 3-methyl-2-oxobutanoate
Step 1 of 4: 2-isopropylmalate synthase (EC 2.3.3.13). Genes: leuA (EYE40_05810, A0A4Q9GQ13)
  3-methyl-2-oxobutanoate + acetyl-CoA + H2O = (2S)-2-isopropylmalate + CoA + H(+) [RHEA:21524]
Step 2 of 4: 3-isopropylmalate dehydratase (EC 4.2.1.33). Genes: leuD (EYE40_00995, A0A4Q9GN61), leuC (EYE40_00990, A0A4Q9H025)
  (2R,3S)-3-isopropylmalate = (2S)-2-isopropylmalate [RHEA:32287]
Step 3 of 4: 3-isopropylmalate dehydrogenase (EC 1.1.1.85). Genes: leuB (EYE40_00835, A0A4Q9GR47)
  (2R,3S)-3-isopropylmalate + NAD(+) = 4-methyl-2-oxopentanoate + CO2 + NADH [RHEA:32271]
Step 4 of 4: branched-chain-amino-acid transaminase (EC 2.6.1.42). Genes: EYE40_00840 (A0A4V2JEM4)
  L-isoleucine + 2-oxoglutarate = (S)-3-methyl-2-oxopentanoate + L-glutamate [RHEA:24801]
  L-leucine + 2-oxoglutarate = 4-methyl-2-oxopentanoate + L-glutamate [RHEA:18321]
  L-valine + 2-oxoglutarate = 3-methyl-2-oxobutanoate + L-glutamate [RHEA:24813]
